Organism: Boudabousia tangfeifanii. Proteins placed by automatic annotation (unreviewed entries).

Member: UDP-glucose 4-epimerase (EC 5.1.3.2). Genes: BK816_03275 (A0A1D9MJG9)
  UDP-alpha-D-glucose = UDP-alpha-D-galactose [RHEA:22168]
Other members. Genes: BK816_06405 (A0A1D9ML03)

Pathway: galactose metabolism (carbohydrate metabolism) in Boudabousia tangfeifanii.
